Pyridoxine 5'-phosphate biosynthesis in Drosophila mauritiana

Class: Cofactor biosynthesis. Proteins placed by automatic annotation (unreviewed entries).

Sub-pathway: pyridoxine 5'-phosphate from D-erythrose 4-phosphate
Step 3 of 5: phosphoserine transaminase (EC 2.6.1.52). Genes: LOC117144124 (A0A6P8K865)
  O-phospho-L-serine + 2-oxoglutarate = 3-phosphooxypyruvate + L-glutamate [RHEA:14329]
  4-(phosphooxy)-L-threonine + 2-oxoglutarate = (R)-3-hydroxy-2-oxo-4-phosphooxybutanoate + L-glutamate [RHEA:16573]
